Citrate cycle (TCA cycle) - Paralysiella testudinis
KEGG pathway ptes00020
Organism: Paralysiella testudinis (Prokaryotes > Bacteria > Betaproteobacteria > Paralysiella)
Derived from the reference map by orthology, which does not show that the pathway is active here.
Class: Metabolism > Carbohydrate metabolism

The citrate cycle (TCA cycle, Krebs cycle) is an important aerobic pathway for the final steps of the oxidation of carbohydrates and fatty acids. The cycle starts with acetyl-CoA, the activated form of acetate, derived from glycolysis and pyruvate oxidation for carbohydrates and from beta oxidation of fatty acids. The two-carbon acetyl group in acetyl-CoA is transferred to the four-carbon compound of oxaloacetate to form the six-carbon compound of citrate. In a series of reactions two carbons in citrate are oxidized to CO2 and the reaction pathway supplies NADH for use in the oxidative phosphorylation and other metabolic processes. The pathway also supplies important precursor metabolites including 2-oxoglutarate. At the end of the cycle the remaining four-carbon part is transformed back to oxaloacetate. According to the genome sequence data, many organisms seem to lack genes for the full cycle, but contain genes for specific segments.

Citrate cycle (TCA cycle, Krebs cycle) (module M00009, complete in this genome)
1) Acetyl-CoA + Oxaloacetate <=> Citrate. Citrate + CoA <=> Acetyl-CoA + H2O + Oxaloacetate (R00351, EC 2.3.3.1). Catalysed by citrate synthase: gltA (JQU52_08435).
2) Citrate <=> Isocitrate. Citrate <=> cis-Aconitate + H2O (R01325, EC 4.2.1.3). Catalysed by aconitate hydratase 2 / 2-methylisocitrate dehydratase: acnB (JQU52_10310). Then: Isocitrate <=> cis-Aconitate + H2O (R01900, EC 4.2.1.3). Catalysed by aconitate hydratase 2 / 2-methylisocitrate dehydratase: acnB. Alternatively: Citrate <=> Isocitrate (R01324, EC 4.2.1.3). Catalysed by aconitate hydratase 2 / 2-methylisocitrate dehydratase: acnB.
3) Isocitrate => 2-Oxoglutarate. Isocitrate + NADP+ <=> Oxalosuccinate + NADPH + H+ (R01899, EC 1.1.1.42). Catalysed by isocitrate dehydrogenase: icd (JQU52_13170). Then: Oxalosuccinate <=> 2-Oxoglutarate + CO2 (R00268, EC 1.1.1.42). Catalysed by isocitrate dehydrogenase: icd. Alternatively: Isocitrate + NADP+ <=> 2-Oxoglutarate + CO2 + NADPH + H+ (R00267, EC 1.1.1.42). Catalysed by isocitrate dehydrogenase: icd.
4) 2-Oxoglutarate + Enzyme N6-(lipoyl)lysine => [Dihydrolipoyllysine-residue succinyltransferase] S-succinyldihydrolipoyllysine. 2-Oxoglutarate + Thiamin diphosphate <=> 3-Carboxy-1-hydroxypropyl-ThPP + CO2 (R00621, EC 1.2.4.2). Catalysed by 2-oxoglutarate dehydrogenase E1 component: JQU52_08440. Then: 3-Carboxy-1-hydroxypropyl-ThPP + Enzyme N6-(lipoyl)lysine <=> [Dihydrolipoyllysine-residue succinyltransferase] S-succinyldihydrolipoyllysine + Thiamin diphosphate (R03316, EC 1.2.4.2). Catalysed by 2-oxoglutarate dehydrogenase E1 component: JQU52_08440. Alternatively: 2-Oxoglutarate + Enzyme N6-(lipoyl)lysine <=> [Dihydrolipoyllysine-residue succinyltransferase] S-succinyldihydrolipoyllysine + CO2 (R01700, EC 1.2.4.2). Catalysed by 2-oxoglutarate dehydrogenase E1 component: JQU52_08440.
5) [Dihydrolipoyllysine-residue succinyltransferase] S-succinyldihydrolipoyllysine <=> Succinyl-CoA + Enzyme N6-(dihydrolipoyl)lysine. Succinyl-CoA + Enzyme N6-(dihydrolipoyl)lysine <=> CoA + [Dihydrolipoyllysine-residue succinyltransferase] S-succinyldihydrolipoyllysine (R02570, EC 2.3.1.61). Catalysed by 2-oxoglutarate dehydrogenase E2 component (dihydrolipoamide succinyltransferase): odhB (JQU52_08445).
6) Enzyme N6-(dihydrolipoyl)lysine <=> Enzyme N6-(lipoyl)lysine. Enzyme N6-(dihydrolipoyl)lysine + NAD+ <=> Enzyme N6-(lipoyl)lysine + NADH + H+ (R07618, EC 1.8.1.4). Catalysed by dihydrolipoyl dehydrogenase: lpdA (JQU52_08465), JQU52_09760, lpdA (JQU52_11290).
7) Succinyl-CoA <=> Succinate. ATP + Succinate + CoA <=> ADP + Orthophosphate + Succinyl-CoA (R00405, EC 6.2.1.5). Catalysed by succinyl-CoA synthetase alpha subunit: sucD (JQU52_08515); succinyl-CoA synthetase beta subunit: sucC (JQU52_08510).
8) Succinate <=> Fumarate. Quinone + Succinate <=> Hydroquinone + Fumarate (R02164, EC 1.3.5.1). Catalysed by succinate dehydrogenase flavoprotein subunit: JQU52_08420; succinate dehydrogenase iron-sulfur subunit: JQU52_08425; succinate dehydrogenase cytochrome b subunit: sdhC (JQU52_08410); succinate dehydrogenase membrane anchor subunit: sdhD (JQU52_08415).
9) Fumarate <=> (S)-Malate. (S)-Malate <=> Fumarate + H2O (R01082, EC 4.2.1.2). Catalysed by fumarate hydratase, class I: JQU52_10320.
10) (S)-Malate <=> Oxaloacetate. (S)-Malate + NAD+ <=> Oxaloacetate + NADH + H+ (R00342, EC 1.1.1.37). Catalysed by malate dehydrogenase: JQU52_08400.

Pyruvate oxidation, pyruvate => acetyl-CoA (module M00307, complete in this genome)
1) Pyruvate + Thiamin diphosphate => 2-(alpha-Hydroxyethyl)thiamine diphosphate. Pyruvate + Thiamin diphosphate <=> 2-(alpha-Hydroxyethyl)thiamine diphosphate + CO2 (R00014, EC 1.2.4.1). Catalysed by pyruvate dehydrogenase E1 component: aceE (JQU52_11280).
2) 2-(alpha-Hydroxyethyl)thiamine diphosphate + Enzyme N6-(lipoyl)lysine <=> [Dihydrolipoyllysine-residue acetyltransferase] S-acetyldihydrolipoyllysine + Thiamin diphosphate (R03270, EC 1.2.4.1). Catalysed by pyruvate dehydrogenase E1 component: aceE.
3) [Dihydrolipoyllysine-residue acetyltransferase] S-acetyldihydrolipoyllysine <=> Acetyl-CoA + Enzyme N6-(dihydrolipoyl)lysine. Acetyl-CoA + Enzyme N6-(dihydrolipoyl)lysine <=> CoA + [Dihydrolipoyllysine-residue acetyltransferase] S-acetyldihydrolipoyllysine (R02569, EC 2.3.1.12). Catalysed by pyruvate dehydrogenase E2 component (dihydrolipoyllysine-residue acetyltransferase): aceF (JQU52_11285).
  Alternative to steps 1-3: Pyruvate => Acetyl-CoA. Pyruvate + CoA + NAD+ <=> Acetyl-CoA + CO2 + NADH + H+ (R00209, EC 1.2.1.104). Catalysed by pyruvate dehydrogenase E1 component: aceE; dihydrolipoyl dehydrogenase: lpdA, JQU52_09760; pyruvate dehydrogenase E2 component (dihydrolipoyllysine-residue acetyltransferase): aceF.
4) Enzyme N6-(dihydrolipoyl)lysine <=> Enzyme N6-(lipoyl)lysine. Reaction R07618 (lpdA, JQU52_09760), as in step 6 of module M00009.

Compounds on the reference map, across all species
Pyruvate; Acetyl-CoA; 2-Oxoglutarate; Oxaloacetate; Succinate; Thiamin diphosphate; Phosphoenolpyruvate; Succinyl-CoA; Fumarate; (S)-Malate; Citrate; Isocitrate; cis-Aconitate; 2-(alpha-Hydroxyethyl)thiamine diphosphate; Oxalosuccinate; 3-Carboxy-1-hydroxypropyl-ThPP; Enzyme N6-(lipoyl)lysine; Enzyme N6-(dihydrolipoyl)lysine; [Dihydrolipoyllysine-residue succinyltransferase] S-succinyldihydrolipoyllysine; [Dihydrolipoyllysine-residue acetyltransferase] S-acetyldihydrolipoyllysine

Modules complete in this genome
  Citrate cycle, first carbon oxidation, oxaloacetate => 2-oxoglutarate (M00010)
  Citrate cycle, second carbon oxidation, 2-oxoglutarate => oxaloacetate (M00011)
  Citrate cycle (TCA cycle, Krebs cycle) (M00009)
  Pyruvate oxidation, pyruvate => acetyl-CoA (M00307)
  Methylcitrate cycle (M00982)

Related pathways
  Glycolysis / Gluconeogenesis; Fatty acid biosynthesis; Fatty acid degradation; Oxidative phosphorylation; Arginine biosynthesis; Alanine, aspartate and glutamate metabolism; Valine, leucine and isoleucine degradation; Tyrosine metabolism; D-Amino acid metabolism; Glyoxylate and dicarboxylate metabolism
